Citric acid cycle in Succiniclasticum ruminis DSM 11005
Subsystem of AGORA2 Succiniclasticum ruminis DSM 11005, a genome-scale metabolic model of Succiniclasticum ruminis DSM 11005, version 2.01. It holds 6 reactions and 10 genes.

- 2-Demethylmenaquinol 8 + Fumarate -> 2-Demethylmenaquinone 8 + Succinate in the cytosol. fumarate reductase (EC 1.3.99.1), no gene assigned.
- ATP + CoA + Succinate <-> ADP + phosphate + Succinyl-CoA in the cytosol. succinyl-CoA synthetase (ADP-forming) (EC 6.2.1.5), encoded by BLQ46_RS04380 and BLQ46_RS04375.
- CO2 + Reduced ferredoxin + Succinyl-CoA <-> 2-Oxoglutarate + CoA + Oxidized ferredoxin + H+ in the cytosol. 2-oxoglutarate synthase (rev) (EC 1.2.7.3), encoded by BLQ46_RS05490 or BLQ46_RS05480 or BLQ46_RS05485 or BLQ46_RS05495.
- Fumarate + H2O <-> L-malate in the cytosol. Fumarase (EC 4.2.1.2), encoded by BLQ46_RS11820 or BLQ46_RS11825.
- Citrate + CoA + H+ <-> Acetyl-CoA + H2O + Oxaloacetate in the cytosol. Oxaloacetate synthase, reversible (EC 2.3.3.1, 2.3.3.3, 4.1.3.7), encoded by BLQ46_RS10250.
- ATP + Oxaloacetate <-> ADP + CO2 + Phosphoenolpyruvate in the cytosol. phosphoenolpyruvate carboxykinase (EC 4.1.1.49), encoded by BLQ46_RS07075.

Genes: BLQ46_RS11820, BLQ46_RS11825, BLQ46_RS10250, BLQ46_RS05490, BLQ46_RS05480, BLQ46_RS05485, BLQ46_RS05495, BLQ46_RS07075, BLQ46_RS04380, BLQ46_RS04375